Lyases: carbon-sulfur lyases (EC 4.4) in the metabolic network seed_Seed83332_1 of Mycobacterium tuberculosis (strain ATCC 25618 / H37Rv)

- L-cystathionine cysteine-lyase (deaminating; 2-oxobutanoate-forming) (rxn00742): D-cystathionine + H2O => 2-oxobutanoate + NH4(+) + L-cysteine [cytoplasm]. Genes: peg.1081. EC 4.4.1.1
- L-Cysteine hydrogen-sulfide-lyase (deaminating; pyruvate-forming) (rxn00566): L-cysteine + H2O => hydrogen sulfide + H(+) + pyruvate + NH4(+) [cytoplasm]. Genes: peg.1081. EC 4.4.1.28, 4.4.1.1, 4.4.1.13, 4.1.99.1
